Organism: Cynara cardunculus var. scolymus

Inferred computationally, by protein orthology, from the curated rice pathway; names of forms and residue numbers follow that pathway's proteins.

Steps, following the curated links (steps without a link are placed after those that make their inputs):

Step 1. NADPH + L-Lys + alpha-ketoglutarate-----> SACN + H2O + NADP+
Inputs: 2OG [mitochondrial matrix] + L-Lys [mitochondrial matrix] + NADPH [mitochondrial matrix]
Outputs: H2O + NADP+ [mitochondrial matrix] + SACN [mitochondrial matrix]
Catalyst: Homologues of LKR/SDH [mitochondrion], saccharopine dehydrogenase (NADP+, L-lysine-forming) activity (EC 1.5.1.8)
Where:
  2OG = 2-oxoglutarate(2-)
  L-Lys = L-lysinium(1+)
  SACN = L-saccharopinate(1-)
  Homologues of LKR/SDH = any of Ccrd_003882, Ccrd_003892

Step 2. Saccharopine ---> 2-aminoadipate-6-semialdehyde
Inputs: H2O + SACN [plastid] + NAD+ [plastid stroma]
Outputs: 2-aminoadipate-6-semialdehyde [plastid] + L-Glu [plastid stroma] + NADH [plastid stroma]
Catalyst: Ccrd_007624 [plastid], saccharopine dehydrogenase (NAD+, L-glutamate-forming) activity (EC 1.5.1.9)
Where:
  2-aminoadipate-6-semialdehyde = allysine
  L-Glu = L-glutamate(1-)

Step 3. 2-aminoadipate-6-semialdehyde + NAD + H2O ---> alpha-aminoadipate + NADH
Inputs: H2O + 2-aminoadipate-6-semialdehyde [mitochondrial matrix] + NAD+ [mitochondrial matrix]
Outputs: alpha-aminoadipate [mitochondrial matrix] + NADH [mitochondrial matrix]
Catalyst: Ccrd_005034 [mitochondrial matrix], L-aminoadipate-semialdehyde dehydrogenase [NAD(P)+] activity (EC 1.2.1.31)
Where:
  alpha-aminoadipate = 2-aminoadipic acid

Step 4. 2-ketoadipate + lipoamide ---> S-glutaryldihydroliopamide + CO2
Inputs: 2-OA + LIPAM
Outputs: S-glutaryldihydrolipoamide + CO2
Takes place in: mitochondrial matrix
Catalyst: Homologues of 2-oxoglutarate dehydrogenase E1 component, oxoglutarate dehydrogenase (succinyl-transferring) activity (EC 1.2.4.2)
Where:
  2-OA = 2-oxoadipate(2-)
  LIPAM = lipoamide
  S-glutaryldihydrolipoamide = S(8)-glutaryldihydrolipoamide
  Homologues of 2-oxoglutarate dehydrogenase E1 component = any of Ccrd_020418, Ccrd_009923, Ccrd_004169
Leads to: step 5

Step 5. S-glutaryldihydrolipoamide + succinyl-CoA ----> Glutaryl-CoA + S-succinyldihydrolipoamide
Inputs: S-glutaryldihydrolipoamide + SUCC-CoA
Outputs: S-succinyldihydrolipoamide + GL-CoA
Takes place in: mitochondrial matrix
Catalyst: Homologues of 2-oxoglutarate dehydrogenase E2 component, dihydrolipoyllysine-residue succinyltransferase activity (EC 2.3.1.61)
Where:
  SUCC-CoA = succinyl-CoA(5-)
  S-succinyldihydrolipoamide = S(8)-succinyldihydrolipoamide
  GL-CoA = glutaryl-CoA(5-)
  Homologues of 2-oxoglutarate dehydrogenase E2 component = any of Ccrd_012244, Ccrd_019427

Genes (9): Ccrd_003882, Ccrd_003892, Ccrd_004169, Ccrd_005034, Ccrd_007624, Ccrd_009923, Ccrd_012244, Ccrd_019427, Ccrd_020418

Pathway: Lysine degradation II
Plant Reactome R-CCD-1119365

Part of: Amino acid catabolism